# Acarbose and validamycin biosynthesis - Kaistella antarctica
KEGG pathway cant00525
Organism: Kaistella antarctica (Prokaryotes > Bacteria > Bacteroidota > Kaistella)
The steps and any description are KEGG's general ones. This genome's genes are matched to them by orthology.
Only part of this genome's gene assignments is listed here.
Class: Metabolism > Biosynthesis of other secondary metabolites

[Reactions]
  D-Glucose 1-phosphate => dTDP-glucose. dTTP + D-Glucose 1-phosphate <=> Diphosphate + dTDP-glucose (R02328, EC 2.7.7.24). Catalysed by glucose-1-phosphate thymidylyltransferase: rmlA (NCTC13489_01515), gtaB (NCTC13489_02447).
  dTDP-glucose => dTDP-4-oxo-6-deoxy-D-glucose. dTDP-glucose <=> dTDP-4-oxo-6-deoxy-D-glucose + H2O (R06513, EC 4.2.1.46). Catalysed by dTDP-glucose 4,6-dehydratase: rfbB_1 (NCTC13489_01516).
